Dimethylallyl diphosphate biosynthesis in Fulvimarina pelagi HTCC2506

Class: Isoprenoid biosynthesis. Proteins placed by automatic annotation (unreviewed entries).

Sub-pathway: dimethylallyl diphosphate from (2E)-4-hydroxy-3-methylbutenyl diphosphate
Step 1 of 1: 4-hydroxy-3-methylbut-2-enyl diphosphate reductase (EC 1.17.7.4). Genes: ispH (FP2506_13129, Q0G170)
  isopentenyl diphosphate + 2 oxidized [2Fe-2S]-[ferredoxin] + H2O = (2E)-4-hydroxy-3-methylbut-2-enyl diphosphate + 2 reduced [2Fe-2S]-[ferredoxin] + 2 H(+) [RHEA:24488]
  dimethylallyl diphosphate + 2 oxidized [2Fe-2S]-[ferredoxin] + H2O = (2E)-4-hydroxy-3-methylbut-2-enyl diphosphate + 2 reduced [2Fe-2S]-[ferredoxin] + 2 H(+) [RHEA:24825]
